Organism: Kumtagia ephedrae. Proteins placed by automatic annotation (unreviewed entries).

Sub-pathway: AMP from ADP
Step 1 of 1: adenylate kinase (EC 2.7.4.3). Genes: adk (C7I84_09800, A0A2P7SHB4)
  AMP + ATP = 2 ADP [RHEA:12973]

Sub-pathway: AMP from adenine
Step 1 of 1: adenine phosphoribosyltransferase (EC 2.4.2.7). Genes: apt (C7I84_11550, A0A2P7SDP2)
  AMP + diphosphate = 5-phospho-alpha-D-ribose 1-diphosphate + adenine [RHEA:16609]

Pathway: AMP biosynthesis via salvage pathway (purine metabolism) in Kumtagia ephedrae.
